MapMan bin: Protein translocation > chloroplast > outer envelope insertion system > chaperone (AKR2)
Species: Triticum aestivum
Database: MapMan bin assignment (PLAZA 5.0)
Identifier: 23.1.1.1
Parent bin: Protein translocation > chloroplast > outer envelope insertion system

Genes assigned to this bin (8):
LOC543425 LOC123122152 LOC123114364 LOC123123864 LOC123104376 LOC123166123 LOC123157810 LOC123087562
